Pathway: Sulfur relay system - Listeria welshimeri
KEGG pathway lwe04122
Organism: Listeria welshimeri (Prokaryotes > Bacteria > Bacilli > Listeria)
Projected from a reference pathway through KEGG orthologs, so not all of it need apply to this organism.
Class: Genetic Information Processing > Folding, sorting and degradation

Interactions and regulation (reference wiring, genes placed by orthology):
* moaD binds moeB.
* moaD activates moaE.
* lwe1526 [iscS]/lwe1606 [iscS] activates moeB.
* lwe1526 [iscS]/lwe1606 [iscS] activates thiI.

Genes:
* lwe1526: carbon-sulfur lyase [K04487; EC 2.8.1.7]
* lwe1606: aminotransferase class-V family [K04487; EC 2.8.1.7]
* trmU (lwe1525): tRNA (5-methylaminomethyl-2-thiouridylate)-methyltransferase [K00566; EC 2.8.1.13]
* moaE (lwe1021): molybdenum cofactor biosynthesis protein E [K03635; EC 2.8.1.12]
* moaA (lwe1024): molybdenum cofactor biosynthesis protein A [K03639; EC 4.1.99.22]
* moaD (lwe1022): molybdopterin biosynthesis [K03636]
* moeB (lwe1026): molybdopterin biosynthesis protein MoeB [K21029; EC 2.7.7.80]
* moaC (lwe1023): molybdenum cofactor biosynthesis protein C [K03637; EC 4.6.1.17]
* moaB (lwe1025): molybdenum cofactor biosynthesis protein B [K03638; EC 2.7.7.75]
* thiI (lwe1605): thiamine biosynthesis protein [K03151; EC 2.8.1.4]
